Organism: Kalanchoe marnieriana
Source: PlantRegMap
Method: promoter scan with the factor's binding motif, no further support

Genes with the motif in their promoter (641):
Kalax.0001s0032 Kalax.0001s0102 Kalax.0001s0174 Kalax.0001s0274 Kalax.0002s0080 Kalax.0002s0232 Kalax.0002s0274 Kalax.0003s0001 Kalax.0003s0094 Kalax.0003s0288 Kalax.0004s0080 Kalax.0004s0117 Kalax.0004s0198 Kalax.0004s0216 Kalax.0004s0271 Kalax.0005s0007 Kalax.0005s0068 Kalax.0005s0101 Kalax.0005s0109 Kalax.0005s0123 Kalax.0005s0157 Kalax.0005s0162 Kalax.0005s0268 Kalax.0005s0275 Kalax.0006s0273
Kalax.0007s0083 Kalax.0007s0181 Kalax.0007s0198 Kalax.0008s0061 Kalax.0008s0135 Kalax.0008s0156 Kalax.0009s0086 Kalax.0009s0238 Kalax.0010s0218 Kalax.0010s0233 Kalax.0010s0282 Kalax.0011s0013 Kalax.0011s0063 Kalax.0011s0152 Kalax.0012s0123 Kalax.0013s0008 Kalax.0013s0082 Kalax.0013s0113 Kalax.0013s0228 Kalax.0013s0262 Kalax.0014s0196 Kalax.0016s0119 Kalax.0016s0147 Kalax.0016s0225 Kalax.0016s0243
Kalax.0017s0143 Kalax.0017s0191 Kalax.0018s0014 Kalax.0018s0064 Kalax.0018s0065 Kalax.0020s0036 Kalax.0021s0105 Kalax.0022s0041 Kalax.0022s0100 Kalax.0022s0157 Kalax.0022s0185 Kalax.0022s0204 Kalax.0022s0206 Kalax.0022s0207 Kalax.0022s0212 Kalax.0024s0081 Kalax.0024s0185 Kalax.0025s0080 Kalax.0026s0140 Kalax.0026s0185 Kalax.0027s0025 Kalax.0028s0049 Kalax.0028s0089 Kalax.0028s0186 Kalax.0029s0020
Kalax.0030s0008 Kalax.0030s0049 Kalax.0030s0098 Kalax.0031s0030 Kalax.0032s0109 Kalax.0033s0039 Kalax.0033s0097 Kalax.0034s0173 Kalax.0035s0109 Kalax.0036s0011 Kalax.0036s0050 Kalax.0036s0123 Kalax.0037s0089 Kalax.0037s0135 Kalax.0038s0049 Kalax.0038s0079 Kalax.0038s0161 Kalax.0039s0002 Kalax.0039s0023 Kalax.0039s0030 Kalax.0039s0107 Kalax.0039s0183 Kalax.0040s0045 Kalax.0040s0082 Kalax.0041s0134
Kalax.0041s0135 Kalax.0042s0108 Kalax.0043s0002 Kalax.0043s0003 Kalax.0043s0133 Kalax.0044s0065 Kalax.0045s0010 Kalax.0045s0040 Kalax.0045s0042 Kalax.0045s0097 Kalax.0046s0007 Kalax.0046s0027 Kalax.0046s0063 Kalax.0047s0052 Kalax.0047s0115 Kalax.0049s0057 Kalax.0051s0104 Kalax.0051s0124 Kalax.0052s0007 Kalax.0052s0025 Kalax.0052s0133 Kalax.0054s0093 Kalax.0055s0128 Kalax.0056s0028 Kalax.0056s0092
Kalax.0056s0127 Kalax.0056s0147 Kalax.0057s0003 Kalax.0057s0160 Kalax.0058s0089 Kalax.0058s0104 Kalax.0060s0008 Kalax.0060s0074 Kalax.0061s0006 Kalax.0062s0065 Kalax.0063s0048 Kalax.0063s0120 Kalax.0064s0067 Kalax.0064s0069 Kalax.0064s0109 Kalax.0065s0014 Kalax.0065s0033 Kalax.0067s0061 Kalax.0067s0094 Kalax.0068s0033 Kalax.0068s0063 Kalax.0068s0065 Kalax.0068s0103 Kalax.0070s0032 Kalax.0070s0085
Kalax.0072s0004 Kalax.0072s0017 Kalax.0072s0083 Kalax.0073s0015 Kalax.0075s0031 Kalax.0075s0069 Kalax.0076s0012 Kalax.0077s0017 Kalax.0077s0034 Kalax.0077s0066 Kalax.0079s0007 Kalax.0080s0052 Kalax.0081s0066 Kalax.0081s0080 Kalax.0084s0051 Kalax.0084s0054 Kalax.0085s0021 Kalax.0085s0028 Kalax.0085s0040 Kalax.0086s0002 Kalax.0087s0014 Kalax.0087s0015 Kalax.0089s0004 Kalax.0089s0005 Kalax.0091s0062
Kalax.0092s0040 Kalax.0092s0057 Kalax.0093s0013 Kalax.0094s0010 Kalax.0097s0046 Kalax.0097s0077 Kalax.0099s0010 Kalax.0100s0014 Kalax.0101s0007 Kalax.0102s0036 Kalax.0102s0055 Kalax.0104s0038 Kalax.0104s0052 Kalax.0104s0053 Kalax.0104s0068 Kalax.0104s0077 Kalax.0104s0104 Kalax.0105s0050 Kalax.0105s0054 Kalax.0107s0036 Kalax.0109s0018 Kalax.0109s0019 Kalax.0110s0045 Kalax.0110s0083 Kalax.0112s0051
Kalax.0112s0064 Kalax.0114s0008 Kalax.0114s0060 Kalax.0115s0027 Kalax.0116s0035 Kalax.0119s0029 Kalax.0119s0037 Kalax.0119s0058 Kalax.0123s0016 Kalax.0124s0062 Kalax.0127s0058 Kalax.0127s0073 Kalax.0127s0074 Kalax.0128s0042 Kalax.0128s0053 Kalax.0131s0008 Kalax.0131s0076 Kalax.0132s0016 Kalax.0132s0072 Kalax.0133s0010 Kalax.0134s0007 Kalax.0134s0049 Kalax.0136s0042 Kalax.0136s0053 Kalax.0136s0087
Kalax.0136s0115 Kalax.0137s0015 Kalax.0137s0023 Kalax.0137s0071 Kalax.0137s0072 Kalax.0139s0002 Kalax.0139s0069 Kalax.0140s0081 Kalax.0141s0079 Kalax.0142s0041 Kalax.0142s0070 Kalax.0145s0021 Kalax.0147s0047 Kalax.0147s0072 Kalax.0151s0004 Kalax.0151s0015 Kalax.0152s0060 Kalax.0155s0013 Kalax.0155s0034 Kalax.0155s0036 Kalax.0156s0055 Kalax.0157s0019 Kalax.0157s0025 Kalax.0157s0059 Kalax.0158s0008
Kalax.0158s0025 Kalax.0159s0028 Kalax.0159s0071 Kalax.0160s0017 Kalax.0160s0018 Kalax.0162s0007 Kalax.0163s0002 Kalax.0166s0080 Kalax.0168s0007 Kalax.0168s0016 Kalax.0169s0029 Kalax.0171s0035 Kalax.0171s0039 Kalax.0172s0008 Kalax.0172s0057 Kalax.0173s0019 Kalax.0173s0042 Kalax.0176s0013 Kalax.0176s0053 Kalax.0176s0065 Kalax.0177s0019 Kalax.0178s0091 Kalax.0178s0092 Kalax.0179s0063 Kalax.0183s0066
Kalax.0186s0012 Kalax.0188s0039 Kalax.0193s0061 Kalax.0194s0041 Kalax.0195s0015 Kalax.0195s0035 Kalax.0195s0036 Kalax.0195s0071 Kalax.0198s0014 Kalax.0198s0020 Kalax.0199s0014 Kalax.0202s0019 Kalax.0203s0011 Kalax.0203s0019 Kalax.0203s0036 Kalax.0203s0045 Kalax.0205s0026 Kalax.0206s0048 Kalax.0207s0027 Kalax.0208s0020 Kalax.0208s0031 Kalax.0211s0008 Kalax.0212s0012 Kalax.0214s0017 Kalax.0218s0003
Kalax.0219s0025 Kalax.0220s0015 Kalax.0222s0009 Kalax.0222s0045 Kalax.0223s0015 Kalax.0224s0024 Kalax.0224s0041 Kalax.0225s0033 Kalax.0226s0048 Kalax.0226s0051 Kalax.0227s0013 Kalax.0228s0028 Kalax.0229s0006 Kalax.0230s0032 Kalax.0231s0037 Kalax.0235s0011 Kalax.0236s0006 Kalax.0236s0037 Kalax.0238s0020 Kalax.0239s0053 Kalax.0245s0002 Kalax.0245s0014 Kalax.0247s0045 Kalax.0248s0017 Kalax.0248s0069
Kalax.0249s0045 Kalax.0250s0046 Kalax.0253s0001 Kalax.0254s0022 Kalax.0254s0036 Kalax.0255s0036 Kalax.0256s0009 Kalax.0256s0023 Kalax.0257s0033 Kalax.0259s0018 Kalax.0259s0038 Kalax.0259s0039 Kalax.0261s0026 Kalax.0262s0016 Kalax.0262s0047 Kalax.0265s0032 Kalax.0268s0013 Kalax.0268s0033 Kalax.0268s0035 Kalax.0271s0003 Kalax.0271s0005 Kalax.0272s0040 Kalax.0274s0027 Kalax.0278s0024 Kalax.0278s0037
Kalax.0279s0062 Kalax.0283s0043 Kalax.0283s0058 Kalax.0285s0001 Kalax.0285s0018 Kalax.0285s0043 Kalax.0289s0009 Kalax.0290s0014 Kalax.0293s0001 Kalax.0294s0017 Kalax.0295s0026 Kalax.0297s0047 Kalax.0299s0020 Kalax.0304s0021 Kalax.0305s0012 Kalax.0308s0015 Kalax.0308s0022 Kalax.0310s0010 Kalax.0316s0030 Kalax.0317s0029 Kalax.0318s0019 Kalax.0318s0020 Kalax.0318s0021 Kalax.0318s0022 Kalax.0320s0026
Kalax.0322s0063 Kalax.0327s0024 Kalax.0328s0023 Kalax.0328s0033 Kalax.0335s0024 Kalax.0336s0038 Kalax.0337s0018 Kalax.0337s0032 Kalax.0341s0021 Kalax.0341s0058 Kalax.0348s0018 Kalax.0348s0024 Kalax.0349s0039 Kalax.0351s0012 Kalax.0351s0021 Kalax.0358s0031 Kalax.0358s0033 Kalax.0368s0023 Kalax.0371s0053 Kalax.0375s0059 Kalax.0378s0017 Kalax.0379s0029 Kalax.0383s0002 Kalax.0385s0040 Kalax.0387s0012
Kalax.0387s0040 Kalax.0390s0002 Kalax.0390s0019 Kalax.0390s0023 Kalax.0392s0029 Kalax.0397s0021 Kalax.0401s0005 Kalax.0404s0020 Kalax.0405s0022 Kalax.0407s0003 Kalax.0410s0007 Kalax.0411s0010 Kalax.0411s0023 Kalax.0412s0020 Kalax.0413s0034 Kalax.0415s0015 Kalax.0416s0018 Kalax.0419s0020 Kalax.0420s0016 Kalax.0420s0021 Kalax.0420s0029 Kalax.0424s0009 Kalax.0426s0002 Kalax.0429s0023 Kalax.0430s0019
Kalax.0432s0020 Kalax.0434s0028 Kalax.0435s0009 Kalax.0441s0028 Kalax.0441s0029 Kalax.0442s0036 Kalax.0445s0024 Kalax.0448s0014 Kalax.0450s0005 Kalax.0453s0013 Kalax.0454s0003 Kalax.0458s0029 Kalax.0459s0002 Kalax.0463s0028 Kalax.0464s0034 Kalax.0466s0012 Kalax.0468s0030 Kalax.0469s0021 Kalax.0470s0034 Kalax.0471s0020 Kalax.0473s0017 Kalax.0476s0041 Kalax.0478s0029 Kalax.0484s0031 Kalax.0486s0002
Kalax.0487s0029 Kalax.0489s0025 Kalax.0492s0006 Kalax.0492s0008 Kalax.0493s0006 Kalax.0493s0027 Kalax.0500s0003 Kalax.0501s0017 Kalax.0502s0021 Kalax.0504s0007 Kalax.0505s0001 Kalax.0505s0003 Kalax.0506s0005 Kalax.0507s0022 Kalax.0508s0018 Kalax.0512s0009 Kalax.0519s0009 Kalax.0519s0012 Kalax.0522s0037 Kalax.0526s0019 Kalax.0532s0013 Kalax.0536s0019 Kalax.0541s0010 Kalax.0543s0030 Kalax.0547s0001
Kalax.0549s0022 Kalax.0552s0004 Kalax.0559s0020 Kalax.0561s0016 Kalax.0563s0010 Kalax.0563s0015 Kalax.0565s0029 Kalax.0574s0025 Kalax.0580s0013 Kalax.0581s0009 Kalax.0582s0012 Kalax.0594s0001 Kalax.0596s0009 Kalax.0603s0025 Kalax.0607s0002 Kalax.0610s0024 Kalax.0610s0027 Kalax.0611s0020 Kalax.0621s0003 Kalax.0622s0016 Kalax.0632s0005 Kalax.0635s0016 Kalax.0641s0008 Kalax.0642s0011 Kalax.0644s0007
Kalax.0644s0021 Kalax.0649s0017 Kalax.0653s0005 Kalax.0654s0006 Kalax.0654s0007 Kalax.0660s0032 Kalax.0661s0028 Kalax.0664s0003 Kalax.0666s0002 Kalax.0680s0002 Kalax.0688s0008 Kalax.0688s0018 Kalax.0691s0016 Kalax.0693s0006 Kalax.0696s0002 Kalax.0706s0008 Kalax.0708s0009 Kalax.0710s0004 Kalax.0712s0004 Kalax.0713s0005 Kalax.0733s0013 Kalax.0748s0007 Kalax.0750s0016 Kalax.0751s0018 Kalax.0753s0012
Kalax.0755s0008 Kalax.0755s0010 Kalax.0757s0014 Kalax.0767s0002 Kalax.0773s0015 Kalax.0773s0033 Kalax.0775s0001 Kalax.0780s0001 Kalax.0784s0003 Kalax.0805s0015 Kalax.0807s0008 Kalax.0816s0013 Kalax.0818s0011 Kalax.0827s0008 Kalax.0830s0002 Kalax.0837s0006 Kalax.0844s0011 Kalax.0844s0013 Kalax.0847s0013 Kalax.0850s0011 Kalax.0854s0004 Kalax.0854s0014 Kalax.0854s0016 Kalax.0860s0006 Kalax.0865s0015
Kalax.0869s0012 Kalax.0879s0005 Kalax.0881s0010 Kalax.0883s0001 Kalax.0884s0018 Kalax.0887s0014 Kalax.0894s0007 Kalax.0917s0007 Kalax.0921s0002 Kalax.0925s0001 Kalax.0925s0008 Kalax.0930s0001 Kalax.0930s0005 Kalax.0956s0001 Kalax.0956s0002 Kalax.0965s0001 Kalax.0979s0007 Kalax.0982s0013 Kalax.0990s0003 Kalax.0990s0004 Kalax.0999s0009 Kalax.1005s0012 Kalax.1007s0004 Kalax.1030s0013 Kalax.1041s0003
Kalax.1046s0007 Kalax.1052s0004 Kalax.1055s0005 Kalax.1075s0007 Kalax.1078s0001 Kalax.1080s0011 Kalax.1083s0003 Kalax.1083s0004 Kalax.1087s0006 Kalax.1087s0010 Kalax.1090s0008 Kalax.1112s0007 Kalax.1117s0006 Kalax.1118s0008 Kalax.1124s0002 Kalax.1134s0010 Kalax.1143s0006 Kalax.1155s0008 Kalax.1160s0007 Kalax.1162s0009 Kalax.1165s0002 Kalax.1182s0012 Kalax.1193s0002 Kalax.1197s0002 Kalax.1210s0005
Kalax.1210s0008 Kalax.1222s0006 Kalax.1254s0006 Kalax.1262s0002 Kalax.1263s0004 Kalax.1271s0003 Kalax.1284s0005 Kalax.1298s0003 Kalax.1300s0005 Kalax.1303s0004 Kalax.1321s0004 Kalax.1326s0005 Kalax.1351s0002 Kalax.1357s0001 Kalax.1358s0003 Kalax.1373s0002 Kalax.1376s0006 Kalax.1379s0003 Kalax.1383s0006 Kalax.1383s0008 Kalax.1392s0005 Kalax.1401s0007 Kalax.1405s0003 Kalax.1429s0002 Kalax.1443s0006
Kalax.1451s0002 Kalax.1451s0003 Kalax.1454s0001 Kalax.1514s0002 Kalax.1526s0002 Kalax.1540s0002 Kalax.1548s0002 Kalax.1576s0003 Kalax.1601s0002 Kalax.1612s0004 Kalax.1667s0002 Kalax.1670s0002 Kalax.1670s0003 Kalax.1707s0002 Kalax.2035s0002 Kalax.3153s0001

Regulon: Kalax.0698s0018 targets
